Organism: Mycoplasma crocodyli MP145. Proteins placed by automatic annotation (unreviewed entries).

Member: UDP-glucose 4-epimerase (EC 5.1.3.2). Genes: galE (MCRO_0261, D5E570)
  UDP-alpha-D-glucose = UDP-alpha-D-galactose [RHEA:22168]

Pathway: galactose metabolism (carbohydrate metabolism) in Mycoplasma crocodyli MP145.
